Organism: Actinopolyspora mzabensis. Proteins placed by automatic annotation (unreviewed entries).

Member: 5-amino-6-(D-ribitylamino)uracil--L-tyrosine 4-hydroxyphenyl transferase (EC 2.5.1.147); 7,8-didemethyl-8-hydroxy-5-deazariboflavin synthase (EC 4.3.1.32). Genes: SAMN04487820_101146 (A0A1G8VM80)
  5-amino-6-(D-ribitylamino)uracil + L-tyrosine + S-adenosyl-L-methionine = 5-amino-5-(4-hydroxybenzyl)-6-(D-ribitylimino)-5,6-dihydrouracil + 2-iminoacetate + 5'-deoxyadenosine + L-methionine + H(+) [RHEA:55200]
  5-amino-5-(4-hydroxybenzyl)-6-(D-ribitylimino)-5,6-dihydrouracil + S-adenosyl-L-methionine = 7,8-didemethyl-8-hydroxy-5-deazariboflavin + 5'-deoxyadenosine + L-methionine + NH4(+) + H(+) [RHEA:55204]

Pathway: coenzyme F0 biosynthesis (cofactor biosynthesis) in Actinopolyspora mzabensis.
